Organism: Setaria italica
Source: MapMan bin assignment (PLAZA 5.0)

Component DDP (3):
Seita.2G420800, Seita.8G031100, Seita.7G319900

Component MSI3 (1):
Seita.2G291200

MapMan bin: Chromatin organisation > nucleosome remodeling > ISWI chromatin remodeling complexes > ISWI-CDM complex
Identifier: 12.4.2.2
Parent bin: Chromatin organisation > nucleosome remodeling > ISWI chromatin remodeling complexes
Child terms with annotated genes: Chromatin organisation > nucleosome remodeling > ISWI chromatin remodeling complexes > ISWI-CDM complex > component DDP (3); Chromatin organisation > nucleosome remodeling > ISWI chromatin remodeling complexes > ISWI-CDM complex > component MSI3 (1)
